Organism: Dokdonella fugitiva. Proteins placed by automatic annotation (unreviewed entries).

Sub-pathway: malonyl-CoA from acetyl-CoA
Step 1 of 1: biotin carboxylase (EC 6.3.4.14). Genes: EV148_11448 (A0A4R2HY15), FHW12_003848 (A0A839F6A7)
  N(6)-biotinyl-L-lysyl-[protein] + hydrogencarbonate + ATP = N(6)-carboxybiotinyl-L-lysyl-[protein] + ADP + phosphate + H(+) [RHEA:13501]
Step 1 of 1: acetyl-CoA carboxytransferase (EC 2.1.3.15). Genes: accA (EV148_10765, A0A4R2I4D5), accD (EV148_108153, A0A4R2I702), accD (FHW12_001199, A0A839F0I6), accA (FHW12_003609, A0A839F452)
  N(6)-carboxybiotinyl-L-lysyl-[protein] + acetyl-CoA = N(6)-biotinyl-L-lysyl-[protein] + malonyl-CoA [RHEA:54728]

Pathway: malonyl-CoA biosynthesis (lipid metabolism) in Dokdonella fugitiva.
